Pathway: Phosphotransferase system (PTS) - Bartonella apis
KEGG pathway bapi02060
Organism: Bartonella apis (Prokaryotes > Bacteria > Alphaproteobacteria > Bartonella)
Genes are placed on KEGG's reference pathway by orthology. The organism may not use every step.
Class: Environmental Information Processing > Membrane transport

Interactions and regulation (reference wiring, genes placed by orthology):
  BBC0122_001590 [ptsH] activates BBC0122_001580 [manXa] by phosphorylation.
  BBC0122_001580 [manXa] is linked to D-Mannose 6-phosphate (relation type not given).
  D-Mannose is linked to BBC0122_001580 [manXa] (relation type not given).
  BBC0122_017460 [fruB]/BBC0122_001590 [ptsH] activates BBC0122_017440 [fruA] by phosphorylation.
  BBC0122_017450 [fruK] is linked to beta-D-Fructose 1,6-bisphosphate (relation type not given).
  Nitrogen is linked to BBC0122_001170 [ptsN] (relation type not given).

Genes:
  BBC0122_001590: phosphocarrier protein [K02784]
  BBC0122_001580: PTS system, mannose-specific IIA component [K02793; EC 2.7.1.191]
  BBC0122_017460: phosphocarrier protein FPr/phosphocarrier protein [K23993; EC 2.7.3.9, 2.7.1.202]
  BBC0122_017440: PTS system D-fructose-specific IIB/IIC component [K02770; EC 2.7.1.202]
  BBC0122_017450: 1-phosphofructokinase [K00882; EC 2.7.1.56]
  BBC0122_006260: phosphotransferase system, enzyme I, PtsP [K08484; EC 2.7.3.9]
  BBC0122_001170: PTS IIA-like nitrogen-regulatory protein PtsN [K02806; EC 2.7.1.-]
